Homologous recombination - Mycoplasmopsis edwardii
KEGG pathway medw03440
Organism: Mycoplasmopsis edwardii (Prokaryotes > Bacteria > Mycoplasmatota > Mycoplasmopsis)
The steps and any description are KEGG's general ones. This genome's genes are matched to them by orthology.
Class: Genetic Information Processing > Replication and repair

Genes
NCTC10132_01106: single-stranded DNA-binding protein [K03111]
ssb (NCTC10132_01107): single strand binding protein [K03111]
recO (NCTC10132_00163): recombinational DNA repair protein O [K03584]
recR (NCTC10132_01245): recombination protein RecR [K06187]
recA (NCTC10132_01404): recombinase protein, RecA [K03553]
ruvA (NCTC10132_00969): Holliday junction DNA helicase [K03550]
MCYN0336 (NCTC10132_00968): Holliday junction ATP-dependent DNA helicase RuvB [K03551; EC 5.6.2.4]
recD (NCTC10132_01344): exodeoxyribonuclease V subunit alpha [K03581; EC 3.1.11.5]
dnaN (NCTC10132_01348): DNA polymerase III, beta subunit [K02338; EC 2.7.7.7]
dnaX (NCTC10132_01248): DNA-directed DNA polymerase [K02343; EC 2.7.7.7]
NCTC10132_00976: DNA polymerase III, delta subunit [K02340; EC 2.7.7.7]
NCTC10132_01243: DNA polymerase III subunit delta' [K02341; EC 2.7.7.7]
